very long chain fatty acid biosynthesis II in Fragilariopsis cylindrus
Subsystem of 16bestgem Fragilariopsis cylindrus, a genome-scale metabolic model of Fragilariopsis cylindrus. It holds 12 reactions and 15 genes.

reaction | equation | compartment | EC | gene rule | PMID
3-oxo-arachidoyl-CoA synthase | malonyl-CoA + stearoyl-CoA + H+ => 3-oxoicosanoyl-CoA + CO2 + CoA | cytosol | - | (FRACYDRAFT_177742) or (FRACYDRAFT_182629) or (FRACYDRAFT_268497) or (FRACYDRAFT_277401) or (FRACYDRAFT_273692) or (FRACYDRAFT_268497 and FRACYDRAFT_182629) or (FRACYDRAFT_213003) or (FRACYDRAFT_241763) or (FRACYDRAFT_160859) | -
3-oxo-arachidoyl-CoA reductase | 3-oxoicosanoyl-CoA + NADPH + H+ => (3R)-3-hydroxy-arachidoyl-CoA + NADP+ | cytosol | - | (FRACYDRAFT_262975) or (FRACYDRAFT_208887) or (FRACYDRAFT_143485 and FRACYDRAFT_197157) | -
trans-arachidon-2-enoyl-CoA reductase | trans-arachido-2-enoyl-CoA + NADPH + H+ => arachidoyl-CoA + NADP+ | cytosol | - | (FRACYDRAFT_186602) or (FRACYDRAFT_184626) or (FRACYDRAFT_180818) | -
3-oxo-behenoyl-CoA synthase | malonyl-CoA + arachidoyl-CoA + H+ => 3-oxobehenoyl-CoA + CO2 + CoA | cytosol | - | (FRACYDRAFT_268497 and FRACYDRAFT_182629) or (FRACYDRAFT_213003) or (FRACYDRAFT_273692) or (FRACYDRAFT_177742) or (FRACYDRAFT_241763) or (FRACYDRAFT_182629) or (FRACYDRAFT_268497) or (FRACYDRAFT_277401) or (FRACYDRAFT_160859) | -
3-oxo-behenoyl-CoA reductase | 3-oxobehenoyl-CoA + NADPH + H+ => (3R)-3-hydroxybehenoyl-CoA + NADP+ | cytosol | - | (FRACYDRAFT_262975) or (FRACYDRAFT_208887) or (FRACYDRAFT_143485 and FRACYDRAFT_197157) | -
trans-docosan-2-enoyl-CoA reductase | trans-docos-2-enoyl-CoA + NADPH + H+ => NADP+ + docosanoyl-CoA | cytosol | - | (FRACYDRAFT_180818) or (FRACYDRAFT_186602) or (FRACYDRAFT_184626) | -
3-oxo-lignoceronyl-CoA synthase | malonyl-CoA + docosanoyl-CoA + H+ => CO2 + CoA + 3-oxolignoceroyl-CoA | cytosol | - | (FRACYDRAFT_177742) or (FRACYDRAFT_182629) or (FRACYDRAFT_268497) or (FRACYDRAFT_277401) or (FRACYDRAFT_273692) or (FRACYDRAFT_268497 and FRACYDRAFT_182629) or (FRACYDRAFT_213003) or (FRACYDRAFT_241763) or (FRACYDRAFT_160859) | -
3-oxo-lignoceroyl-CoA reductase | 3-oxolignoceroyl-CoA + NADPH + H+ => (3R)-3-hydroxylignoceroyl-CoA + NADP+ | cytosol | - | (FRACYDRAFT_262975) or (FRACYDRAFT_143485 and FRACYDRAFT_197157) or (FRACYDRAFT_208887) | -
trans-lignocero-2-enoyl-CoA reductase | trans-lignocer-2-enoyl-CoA + NADPH + H+ => lignoceroyl-CoA + NADP+ | cytosol | - | (FRACYDRAFT_184626) or (FRACYDRAFT_186602) or (FRACYDRAFT_180818) | -
3-oxo-cerotoyl-CoA synthase | malonyl-CoA + lignoceroyl-CoA + H+ => 3-oxocerotoyl-CoA + CO2 + CoA | cytosol | - | (FRACYDRAFT_268497 and FRACYDRAFT_182629) or (FRACYDRAFT_213003) or (FRACYDRAFT_273692) or (FRACYDRAFT_177742) or (FRACYDRAFT_241763) or (FRACYDRAFT_182629) or (FRACYDRAFT_268497) or (FRACYDRAFT_277401) or (FRACYDRAFT_160859) | -
3-oxo-cerotoyl-CoA reductase | 3-oxocerotoyl-CoA + NADPH + H+ => (3R)-3-hydroxycerotoyl-CoA + NADP+ | cytosol | - | (FRACYDRAFT_262975) or (FRACYDRAFT_143485 and FRACYDRAFT_197157) or (FRACYDRAFT_208887) | -
trans-cerot-2-enoyl-CoA reductase | trans-cerot-2-enoyl-CoA + NADPH + H+ => cerotoyl-CoA + NADP+ | cytosol | - | (FRACYDRAFT_180818) or (FRACYDRAFT_186602) or (FRACYDRAFT_184626) | -